MapMan bin: Protein biosynthesis > mRNA quality control > NGD No-Go Decay
Species: Setaria italica
Database: MapMan bin assignment (PLAZA 5.0)
Identifier: 17.3.3
Parent bin: Protein biosynthesis > mRNA quality control
Child terms with annotated genes: Protein biosynthesis > mRNA quality control > NGD No-Go Decay > DOM34-HBS1 aberrant mRNA detection complex (3); Protein biosynthesis > mRNA quality control > NGD No-Go Decay > Ribosome-associated Quality Control (RQC) complex (3); Protein biosynthesis > mRNA quality control > NGD No-Go Decay > peptidyl-tRNA hydrolase (VMS1) (1)

Protein biosynthesis > mRNA quality control > NGD No-Go Decay > DOM34-HBS1 aberrant mRNA detection complex (3):
Seita.3G015200, Seita.9G199800, Seita.3G024800

Protein biosynthesis > mRNA quality control > NGD No-Go Decay > Ribosome-associated Quality Control (RQC) complex (3):
- Seita.2G272300
- Seita.3G333500
- Seita.8G025600

Protein biosynthesis > mRNA quality control > NGD No-Go Decay > peptidyl-tRNA hydrolase (VMS1) (1):
- Seita.7G207000
